Organism: Priestia veravalensis. Proteins placed by automatic annotation (unreviewed entries).

Sub-pathway: pimeloyl-CoA from pimelate
Step 1 of 1: 6-carboxyhexanoate--CoA ligase (EC 6.2.1.14); 8-amino-7-oxononanoate synthase (EC 2.3.1.47). Genes: bioW (AS180_09015, A0A0V8JMN2)
  heptanedioate + ATP + CoA = 6-carboxyhexanoyl-CoA + AMP + diphosphate [RHEA:14781]
  6-carboxyhexanoyl-[ACP] + L-alanine + H(+) = (8S)-8-amino-7-oxononanoate + holo-[ACP] + CO2 [RHEA:42288]

Pathway: pimeloyl-CoA biosynthesis (metabolic intermediate metabolism) in Priestia veravalensis.
